Organism: Micromonas commoda
Source: MapMan bin assignment (PLAZA 5.0)

Genes assigned to this bin (1):
- MCO12G376

MapMan bin: Protein biosynthesis > organelle machinery > plastidial ribosome > large ribosomal subunit proteome > component psRPL31
Identifier: 17.7.2.1.26
Parent bin: Protein biosynthesis > organelle machinery > plastidial ribosome > large ribosomal subunit proteome
